AMP biosynthesis via de novo pathway in Pseudovibrio axinellae

Class: Purine metabolism. Proteins placed by automatic annotation (unreviewed entries).

Sub-pathway: AMP from IMP
Step 1 of 2: adenylosuccinate synthase (EC 6.3.4.4). Genes: purA (PsAD2_01352, A0A161V7H5)
  IMP + L-aspartate + GTP = N(6)-(1,2-dicarboxyethyl)-AMP + GDP + phosphate + 2 H(+) [RHEA:15753]
Step 2 of 2: adenylosuccinate lyase (EC 4.3.2.2). Genes: purB (PsAD2_01272, A0A166AAB8)
  N(6)-(1,2-dicarboxyethyl)-AMP = fumarate + AMP [RHEA:16853]
  (2S)-2-[5-amino-1-(5-phospho-beta-D-ribosyl)imidazole-4-carboxamido]succinate = 5-amino-1-(5-phospho-beta-D-ribosyl)imidazole-4-carboxamide + fumarate [RHEA:23920]
